L-proline biosynthesis in Malonomonas rubra DSM 5091

Class: Amino-acid biosynthesis. Proteins placed by automatic annotation (unreviewed entries).

Sub-pathway: L-glutamate 5-semialdehyde from L-glutamate
Step 1 of 2: glutamate 5-kinase (EC 2.7.2.11). Genes: proB (SAMN02745165_01571, A0A1M6GJB3)
  L-glutamate + ATP = L-glutamyl 5-phosphate + ADP [RHEA:14877]
Step 2 of 2: glutamate-5-semialdehyde dehydrogenase (EC 1.2.1.41). Genes: proA (SAMN02745165_01572, A0A1M6GJF4)
  L-glutamate 5-semialdehyde + phosphate + NADP(+) = L-glutamyl 5-phosphate + NADPH + H(+) [RHEA:19541]

Sub-pathway: L-proline from L-glutamate 5-semialdehyde
Step 1 of 1: pyrroline-5-carboxylate reductase (EC 1.5.1.2). Genes: proC (SAMN02745165_02341, A0A1M6J8D4)
  L-proline + NADP(+) = (S)-1-pyrroline-5-carboxylate + NADPH + 2 H(+) [RHEA:14109]
  L-proline + NAD(+) = (S)-1-pyrroline-5-carboxylate + NADH + 2 H(+) [RHEA:14105]
